Formaldehyde degradation in Rhizobium terricola

Class: One-carbon metabolism. Proteins placed by automatic annotation (unreviewed entries).

Sub-pathway: formate from formaldehyde (glutathione route)
Step 1 of 3: S-(hydroxymethyl)glutathione synthase (EC 4.4.1.22). Genes: gfa (HHL25_17965, A0A7Y0AZ32)
  S-(hydroxymethyl)glutathione = glutathione + formaldehyde [RHEA:22488]
